A KEGG organism pathway
Organism: Betta splendens (Siamese fighting fish) (Eukaryotes > Animals > Fishes > other Teleostei)
Projected from a reference pathway through KEGG orthologs, so not all of it need apply to this organism.

[Reactions]
- 1-Methylxanthine => 1-Methyluric acid. 1-Methylxanthine + H2O + Oxygen <=> 1-Methyluric acid + Hydrogen peroxide (R07942, EC 1.17.3.2). Catalysed by xanthine dehydrogenase/oxidase: xdh (114851026).
- 1,3,7-Trimethyluric acid => 3,6,8-Trimethylallantoin. 1,3,7-Trimethyluric acid + Oxygen + 2 H2O <=> 3,6,8-Trimethylallantoin + CO2 + Hydrogen peroxide (R07981, EC 1.7.3.3). Catalysed by urate oxidase: uox (114854463).
- 1,7-Dimethylxanthine <=> 5-Acetylamino-6-formylamino-3-methyluracil (R07940, EC 2.3.1.5). Catalysed by arylamine N-acetyltransferase: 114852283, 114852644, 121201626.
- 1,7-Dimethylxanthine => 1,7-Dimethyluric acid. 1,7-Dimethylxanthine + Oxygen + H2O <=> 1,7-Dimethyluric acid + Hydrogen peroxide (R07977, EC 1.17.3.2). Catalysed by xanthine dehydrogenase/oxidase: xdh.
- Theobromine => 3,7-Dimethyluric acid. Theobromine + H2O + Oxygen <=> 3,7-Dimethyluric acid + Hydrogen peroxide (R07978, EC 1.17.3.2). Catalysed by xanthine dehydrogenase/oxidase: xdh.
- 7-Methylxanthine => 7-Methyluric acid. 7-Methylxanthine + Oxygen + H2O <=> 7-Methyluric acid + Hydrogen peroxide (R07979, EC 1.17.3.2). Catalysed by xanthine dehydrogenase/oxidase: xdh.

This pathway is Caffeine metabolism - Betta splendens (Siamese fighting fish).
KEGG pathway bspl00232
Class: Metabolism > Biosynthesis of other secondary metabolites
